Organism: Utricularia gibba
Source: MapMan bin assignment (PLAZA 5.0)

Genes assigned to this bin (1):
- unitig_26.g9973

MapMan bin: Protein biosynthesis > organelle machinery > mitochondrial ribosome > small ribosomal subunit proteome > component mtRPS18
Identifier: 17.7.1.2.16
Parent bin: Protein biosynthesis > organelle machinery > mitochondrial ribosome > small ribosomal subunit proteome
